Clusters of the STRING functional association network
Organism: Lactobacillus jensenii

FtsX-like permease family, and MacB, ATP-binding domain: APT14128.1, APT14129.1, APT14364.1, APT15245.1, APT15246.1
Mixed, incl. Lipoprotein, and ACT-like domain: APT14638.1, APT14639.1, mscL, APT14641.1, metN, APT14643.1
Mostly uncharacterized, incl. Transcription activator MutR, C-terminal, and ABC-2 type transporter: APT13936.1, APT13937.1, APT13938.1, APT13939.1, APT13972.1, APT13974.1, APT13975.1, APT13976.1, rlmH, APT14007.1, BUE77_RS00900, APT14051.1, APT14100.1, APT14101.1, APT14165.1, APT14166.1, APT14167.1, APT14168.1, APT14169.1, APT14170.1, APT14171.1, APT14179.1, APT14180.1, APT14181.1, APT14183.1, APT14184.1, APT14185.1, APT14186.1, APT14187.1, APT14215.1, APT14334.1, APT14335.1, APT14492.1, APT14629.1, APT15162.1, APT15163.1, APT15164.1
Mixed, incl. Transcription activator MutR, C-terminal, and Response of Mtb to phagocytosis: APT13936.1, APT13937.1, APT13938.1, APT13939.1, APT14007.1, BUE77_RS00900, APT14051.1, APT14100.1, APT14101.1, APT14165.1, APT14166.1, APT14167.1, APT14168.1, APT14169.1, APT14170.1, APT14171.1, APT14179.1, APT14180.1, APT14181.1, APT14183.1, APT14184.1, APT14185.1, APT14186.1, APT14187.1, APT14215.1, APT14334.1, APT14335.1, APT14492.1, APT14629.1, APT15162.1, APT15163.1, APT15164.1
Mixed, incl. Transcription activator MutR, C-terminal, and Response of Mtb to phagocytosis: APT13936.1, APT13937.1, APT13938.1, APT13939.1, APT14007.1, BUE77_RS00900, APT14051.1, APT14100.1, APT14101.1, APT14179.1, APT14180.1, APT14181.1, APT14183.1, APT14184.1, APT14185.1, APT14186.1, APT14187.1, APT14215.1, APT14334.1, APT14335.1, APT14492.1, APT14629.1, APT15162.1, APT15163.1, APT15164.1
Mixed, incl. Transcription activator MutR, C-terminal, and Bacterial PH domain: APT13936.1, APT13937.1, APT13938.1, APT13939.1, APT14007.1, BUE77_RS00900, APT14051.1, APT14100.1, APT14101.1, APT14179.1, APT14180.1, APT14181.1, APT14215.1, APT14334.1, APT14335.1, APT14492.1, APT14629.1, APT15162.1, APT15163.1, APT15164.1
Mixed, incl. Transcription activator MutR, C-terminal, and Type 1 protein exporter: APT13936.1, APT13937.1, APT13938.1, APT13939.1, BUE77_RS00900, APT14051.1, APT14100.1, APT14101.1, APT14492.1, APT15162.1, APT15163.1, APT15164.1
Transcription activator MutR, C-terminal, and Response of Mtb to phagocytosis: BUE77_RS00900, APT14051.1, APT14100.1, APT14101.1, APT14492.1
Mixed, incl. Bacterial PH domain, and Lysine metabolic process: APT14179.1, APT14180.1, APT14181.1, APT14215.1, APT14334.1, APT14335.1
RNA polymerase, and Helicase/UvrB, N-terminal: APT14003.1, rpoB, rpoC, rpoA, rpoZ, dinG
Mixed, incl. NUDIX domain, and Endonuclease/exonuclease/phosphatase: APT14183.1, APT14184.1, APT14185.1, APT14186.1, APT14187.1
Mixed, incl. ABC-2 type transporter, and Serine hydrolase activity: APT14165.1, APT14166.1, APT14167.1, APT14168.1, APT14169.1, APT14170.1
ABC-2 type transporter, and Alpha/beta knot methyltransferases: APT13972.1, APT13974.1, APT13975.1, APT13976.1, rlmH
Phosphorelay signal transduction system, and Phosphate ion transport: APT13979.1, APT13980.1, APT13981.1, APT13982.1, walK, APT13984.1, APT13985.1, APT13986.1, APT14371.1, APT14372.1, APT14373.1, APT14374.1, pstC, pstA, pstB, phoU, yjeM-2, BUE77_RS06180, APT15019.1, APT15020.1, APT15052.1, APT15053.1, APT15238.1, APT15239.1, APT15265.1, APT15266.1
Phosphorelay signal transduction system, and tRNA 3-trailer cleavage: APT13979.1, APT13980.1, APT13981.1, APT13982.1, walK, APT13984.1, APT13985.1, APT13986.1, APT14373.1, BUE77_RS06180, APT15019.1, APT15020.1, APT15052.1, APT15053.1, APT15238.1, APT15239.1, APT15265.1, APT15266.1
OmpR/PhoB-type DNA-binding domain, and Histidine kinase domain: APT14373.1, APT15052.1, APT15053.1, APT15238.1, APT15239.1, APT15265.1, APT15266.1
Mixed, incl. tRNA 3-trailer cleavage, and Regulation of single-species biofilm formation: APT13980.1, APT13981.1, APT13982.1, walK, APT13984.1
Phosphate ion transport: APT14374.1, pstC, pstA, pstB, phoU
Mixed, incl. Quorum sensing, and DegV: APT14478.1, APT14514.1, APT14557.1, APT14558.1, APT14562.1, APT14563.1, APT14564.1, APT14565.1, APT14566.1, APT14612.1, APT14613.1, trhA, APT14720.1, APT14739.1, APT14740.1, APT14741.1, APT14742.1, APT14743.1, APT15257.1, APT15258.1
DegV, and Quorum sensing: APT14557.1, APT14558.1, APT14562.1, APT14563.1, APT14564.1, APT14565.1, APT14566.1, APT14612.1, APT14613.1, trhA, APT14720.1, APT14740.1
DegV, and DhaL domain: APT14557.1, APT14558.1, APT14612.1, APT14613.1, APT14720.1, APT14740.1
Nickel cation transmembrane transporter activity, and Oligopeptide/dipeptide ABC transporter, C-terminal: APT14562.1, APT14563.1, APT14564.1, APT14565.1, APT14566.1
Mixed, incl. Cell adhesion, and Cation homeostasis: APT14478.1, APT14514.1, APT14739.1, APT14741.1, APT14742.1, APT14743.1, APT15257.1, APT15258.1
Mixed, incl. Cation transport, and Response of Mtb to phagocytosis: APT13962.1, APT13963.1, htpX, APT14044.1, APT14063.1, APT14064.1, cadA, APT14066.1, APT14123.1, APT14258.1, APT14259.1, APT14260.1, APT14261.1, APT14262.1, APT14263.1, APT14264.1, APT14265.1, APT14266.1, APT14267.1, APT14337.1, APT14338.1, APT14339.1, APT14722.1, APT14913.1, APT14917.1, APT15189.1, APT15323.1, APT15327.1, cls, APT15331.1
Mixed, incl. Metal ion transport, and CBS domain: APT13962.1, APT13963.1, htpX, APT14044.1, APT14063.1, APT14064.1, cadA, APT14066.1, APT14123.1, APT14337.1, APT14338.1, APT14339.1, APT14722.1, APT14913.1, APT14917.1, APT15189.1, APT15323.1, APT15327.1, cls, APT15331.1
Sodium/hydrogen exchanger family, and E1-E2 ATPase: APT14044.1, APT14063.1, APT14064.1, cadA, APT14066.1, APT14123.1, APT14722.1, APT14917.1, APT15189.1, APT15323.1
Sodium/hydrogen exchanger family, and E1-E2 ATPase: APT14123.1, APT14722.1, APT14917.1, APT15189.1, APT15323.1
Protein targeting: secE, secA, secG, ftsY, ffh
Mixed, incl. Response to pH, and FAD/NAD(P)-binding domain: APT14337.1, APT14338.1, APT14339.1, APT15327.1, cls, APT15331.1
Mixed, incl. Response of Mtb to phagocytosis, and DDE transposase sub-family: APT14258.1, APT14259.1, APT14260.1, APT14261.1, APT14262.1, APT14263.1, APT14264.1, APT14265.1, APT14266.1, APT14267.1
Mixed, incl. Sulfite exporter TauE/SafE, and Phosphoglycerate/bisphosphoglycerate mutase, active site: APT14263.1, APT14264.1, APT14265.1, APT14266.1, APT14267.1
Mixed, incl. DDE transposase sub-family, and Sugar (and other) transporter: APT14258.1, APT14259.1, APT14260.1, APT14261.1, APT14262.1
Mixed, incl. Protease, and Major facilitator superfamily domain: APT13999.1, APT14000.1, APT14001.1, APT14002.1, APT14005.1, APT14019.1, APT14115.1, APT14117.1, APT14118.1, APT14172.1, APT14176.1, APT14177.1, APT14178.1, BUE77_RS02420, APT14329.1, APT14330.1, APT14331.1, APT14352.1, APT14353.1, APT14354.1, APT14355.1, APT14356.1, APT14365.1, APT14366.1, yjeM, APT15369.1, APT14479.1, APT14535.1, APT14725.1, APT14744.1, APT14745.1, APT14746.1, xerS, APT15115.1, APT15116.1, APT15117.1, APT15394.1, APT15214.1, APT15221.1, APT15228.1, APT15230.1, pepT-2, APT15232.1, APT15235.1, APT15242.1, APT15243.1, APT15291.1, APT15292.1
Mostly uncharacterized, incl. Aminopeptidase, and L,D-transpeptidase catalytic domain: APT13999.1, APT14000.1, APT14001.1, APT14002.1, APT14005.1, APT14019.1, APT14115.1, APT14117.1, APT14118.1, APT14172.1, APT14176.1, APT14177.1, APT14178.1, APT15369.1, APT14535.1, APT14744.1, APT14745.1, APT14746.1, xerS, APT15115.1, APT15116.1, APT15117.1, APT15394.1, APT15214.1, APT15221.1, APT15228.1, APT15230.1, pepT-2, APT15232.1, APT15235.1, APT15242.1, APT15243.1, APT15291.1, APT15292.1
Mixed, incl. Aminopeptidase, and Major facilitator superfamily domain: APT13999.1, APT14000.1, APT14001.1, APT14002.1, APT14005.1, APT14019.1, APT14115.1, APT14117.1, APT14118.1, APT15369.1, APT14535.1, APT15115.1, APT15116.1, APT15117.1, APT15228.1, APT15230.1, pepT-2, APT15232.1, APT15235.1, APT15291.1
Mixed, incl. Aminopeptidase, and Protein deacylation: APT14005.1, APT14019.1, APT15369.1, APT14535.1, APT15115.1, APT15116.1, APT15117.1, APT15228.1, APT15230.1, pepT-2, APT15232.1, APT15235.1, APT15291.1
Aminopeptidase, and Lysine metabolic process: APT14005.1, APT14019.1, APT15369.1, APT14535.1, APT15235.1, APT15291.1
Mixed, incl. L,D-transpeptidase catalytic domain, and Peptidase family C69: APT14172.1, APT14176.1, APT14177.1, APT14178.1, APT14744.1, APT14745.1, APT14746.1, xerS, APT15394.1, APT15214.1, APT15221.1, APT15242.1, APT15243.1, APT15292.1
Mixed, incl. Nucleoside 2-deoxyribosyltransferase, and Core-binding (CB) domain: APT14744.1, APT14745.1, APT14746.1, xerS, APT15214.1, APT15221.1
Mixed, incl. Major facilitator, sugar transporter-like, and GNAT domain: BUE77_RS02420, APT14329.1, APT14330.1, APT14331.1, APT14352.1, APT14353.1, APT14354.1, APT14355.1, APT14356.1, APT14365.1, APT14366.1, yjeM, APT14479.1, APT14725.1
